Organism: Spirodela polyrhiza
Source: MapMan bin assignment (PLAZA 5.0)

O-acetyltransferase (3):
Spipo21G0030600, Spipo2G0078300, Spipo8G0038500

O-acetylserine sulfydrylase (2):
Spipo3G0084300, Spipo7G0038800

MapMan bin: Amino acid metabolism > biosynthesis > serine family > cysteine
Identifier: 4.1.4.2
Parent bin: Amino acid metabolism > biosynthesis > serine family
Child terms with annotated genes: Amino acid metabolism > biosynthesis > serine family > cysteine > serine O-acetyltransferase (SAT) (3); Amino acid metabolism > biosynthesis > serine family > cysteine > O-acetylserine sulfydrylase (OASS) (2)
